Path2Models BMID000000141464: Aminobenzoate degradation
Organism: Arabidopsis lyrata subsp. lyrata
1 reaction and 2 genes.
The model assigns no subsystems; reactions are grouped by the KEGG pathway of their KEGG reaction, so a group may be only a fragment of its pathway. Arrows are two-way because the pipeline did not curate directions.

reaction | equation | compartment | EC | gene rule | PMID
(S)-3-Hydroxybutanoyl-CoA hydro-lyase | H2O + crotonoyl-CoA(4-) ⇌ (S)-3-hydroxybutanoyl-CoA(4-) | intracellular | 4.2.1.-, 4.2.1.116, 4.2.1.17, 4.2.1.55 | LOC9320679 or LOC9305530 | -

Genes: LOC9320679, LOC9305530